Pathway: Pentose phosphate pathway - Guyparkeria halophila
KEGG pathway ghl00030
Organism: Guyparkeria halophila (Prokaryotes > Bacteria > other Gammaproteobacteria > Guyparkeria)
Projected from a reference pathway through KEGG orthologs, so not all of it need apply to this organism.
Class: Metabolism > Carbohydrate metabolism

Pentose phosphate pathway (Pentose phosphate cycle) (module M00004, complete in this genome)
Step 1: beta-D-Glucose 6-phosphate => D-Glucono-1,5-lactone 6-phosphate. beta-D-Glucose 6-phosphate + NADP+ <=> D-Glucono-1,5-lactone 6-phosphate + NADPH + H+ (R02736, EC 1.1.1.363, 1.1.1.49). Catalysed by glucose-6-phosphate 1-dehydrogenase: GM160_06535. Alternatively: beta-D-Glucose 6-phosphate + NAD+ <=> D-Glucono-1,5-lactone 6-phosphate + NADH + H+ (R10907, EC 1.1.1.363). Catalysed by glucose-6-phosphate 1-dehydrogenase: GM160_06535.
Step 2: D-Glucono-1,5-lactone 6-phosphate => 6-Phospho-D-gluconate. D-Glucono-1,5-lactone 6-phosphate + H2O <=> 6-Phospho-D-gluconate (R02035, EC 3.1.1.31). Catalysed by 6-phosphogluconolactonase: pgl (GM160_01565).
Step 3: 6-Phospho-D-gluconate => D-Ribulose 5-phosphate. 6-Phospho-D-gluconate + NADP+ <=> D-Ribulose 5-phosphate + CO2 + NADPH + H+ (R01528, EC 1.1.1.44). Catalysed by 6-phosphogluconate dehydrogenase: gnd (GM160_06540). Alternatively: 6-Phospho-D-gluconate + NAD+ <=> D-Ribulose 5-phosphate + CO2 + NADH + H+ (R10221, EC 1.1.1.343). Catalysed by 6-phosphogluconate dehydrogenase: gnd.
Step 4: D-Ribulose 5-phosphate <=> D-Xylulose 5-phosphate (R01529, EC 5.1.3.1). Catalysed by ribulose-phosphate 3-epimerase: GM160_01170.
Step 5: From the product of step 3: D-Ribulose 5-phosphate <=> D-Ribose 5-phosphate. D-Ribose 5-phosphate <=> D-Ribulose 5-phosphate (R01056, EC 5.3.1.6). Catalysed by ribose 5-phosphate isomerase A: rpiA (GM160_02760).
Step 6: D-Ribose 5-phosphate + D-Xylulose 5-phosphate <=> Sedoheptulose 7-phosphate + D-Glyceraldehyde 3-phosphate. Sedoheptulose 7-phosphate + D-Glyceraldehyde 3-phosphate <=> D-Ribose 5-phosphate + D-Xylulose 5-phosphate (R01641, EC 2.2.1.1). Catalysed by transketolase: tkt (GM160_10795).
Step 7: Sedoheptulose 7-phosphate + D-Glyceraldehyde 3-phosphate <=> D-Erythrose 4-phosphate + D-Fructose 6-phosphate (R08575, EC 2.2.1.2). Catalysed by transaldolase: tal (GM160_11475).
Step 8: D-Erythrose 4-phosphate + D-Xylulose 5-phosphate <=> D-Fructose 6-phosphate + D-Glyceraldehyde 3-phosphate. D-Fructose 6-phosphate + D-Glyceraldehyde 3-phosphate <=> D-Erythrose 4-phosphate + D-Xylulose 5-phosphate (R01067, EC 2.2.1.1). Catalysed by transketolase: tkt.
Step 9: D-Fructose 6-phosphate <=> alpha-D-Glucose 6-phosphate. alpha-D-Glucose 6-phosphate <=> D-Fructose 6-phosphate (R13199, EC 5.3.1.9). Catalysed by glucose-6-phosphate isomerase: GM160_06530.
Step 10: alpha-D-Glucose 6-phosphate <=> beta-D-Glucose 6-phosphate (R02739, EC 5.3.1.9). Catalysed by glucose-6-phosphate isomerase: GM160_06530.

Further reactions
D-Fructose 1,6-bisphosphate <=> D-Glyceraldehyde 3-phosphate. D-Fructose 1,6-bisphosphate <=> Glycerone phosphate + D-Glyceraldehyde 3-phosphate (R01068, EC 4.1.2.13). Catalysed by fructose-bisphosphate aldolase, class I: GM160_07175; fructose-bisphosphate aldolase, class II: GM160_10775.
D-Ribose 5-phosphate <=> 5-Phospho-alpha-D-ribose 1-diphosphate. ATP + D-Ribose 5-phosphate <=> AMP + 5-Phospho-alpha-D-ribose 1-diphosphate (R01049, EC 2.7.6.1). Catalysed by ribose-phosphate pyrophosphokinase: GM160_06090.
D-Xylulose 5-phosphate => D-Glyceraldehyde 3-phosphate. D-Xylulose 5-phosphate + Orthophosphate <=> Acetyl phosphate + D-Glyceraldehyde 3-phosphate + H2O (R01621, EC 4.1.2.9). Catalysed by xylulose-5-phosphate/fructose-6-phosphate phosphoketolase: GM160_10410.
D-Fructose 1,6-bisphosphate => D-Fructose 6-phosphate. D-Fructose 1,6-bisphosphate + H2O <=> D-Fructose 6-phosphate + Orthophosphate (R00762, EC 3.1.3.11). Catalysed by fructose-1,6-bisphosphatase I: GM160_01105.
alpha-D-Glucose 6-phosphate <=> beta-D-Fructose 6-phosphate (R02740, EC 5.3.1.9). Catalysed by glucose-6-phosphate isomerase: GM160_06530.
alpha-D-Ribose 1-phosphate <=> D-Ribose 5-phosphate (R01057, EC 5.4.2.2). Catalysed by phosphoglucomutase: GM160_03140.

Modules complete in this genome
Pentose phosphate pathway (Pentose phosphate cycle) (M00004)
PRPP biosynthesis, ribose-5P => PRPP (M00005)
Pentose phosphate pathway, oxidative phase, glucose-6P => ribulose-5P (M00006)
Pentose phosphate pathway, non-oxidative phase, fructose-6P => ribose-5P (M00007)
